Polypeptide chain elongation in Clostridium cadaveris

Class: Protein biosynthesis. Proteins placed by automatic annotation (unreviewed entries).

Other members. Genes: efp (SAMN04487885_101146, A0A1I2J5V7)
